A KEGG organism pathway
Organism: Mycobacterium kansasii ATCC 12478 (Prokaryotes > Bacteria > Actinomycetota > Mycobacterium)
Derived from the reference map by orthology, which does not show that the pathway is active here.
Only part of this genome's gene assignments is listed here.

[Reactions]
  cis-4-Hydroxy-D-proline => 1-Pyrroline-4-hydroxy-2-carboxylate. cis-4-Hydroxy-D-proline + Oxygen <=> 1-Pyrroline-4-hydroxy-2-carboxylate + Hydrogen peroxide (R04221, EC 1.4.3.3). Catalysed by D-amino-acid oxidase: MKAN_00885.
  D-Ornithine => 5-Amino-2-oxopentanoic acid. D-Ornithine + H2O + Oxygen <=> 5-Amino-2-oxopentanoic acid + Ammonia + Hydrogen peroxide (R02457, EC 1.4.3.3). Catalysed by D-amino-acid oxidase: MKAN_00885.
  D-Arginine => 5-Guanidino-2-oxopentanoate. D-Arginine + H2O + Oxygen <=> 5-Guanidino-2-oxopentanoate + Ammonia + Hydrogen peroxide (R02923, EC 1.4.3.3). Catalysed by D-amino-acid oxidase: MKAN_00885.
  L-Alanine <=> D-Alanine (R00401, EC 5.1.1.1). Catalysed by alanine racemase: MKAN_20155.
  D-Alanine => D-Alanyl-D-alanine. ATP + 2 D-Alanine <=> ADP + Orthophosphate + D-Alanyl-D-alanine (R01150, EC 6.3.2.4). Catalysed by D-alanine-D-alanine ligase: MKAN_23655.
  D-Glutamine => D-Glutamate. D-Glutamine + H2O <=> D-Glutamate + Ammonia (R01579, EC 3.5.1.2). Catalysed by phosphoribosylformylglycinamidine synthase subunit PurQ / glutaminase: MKAN_11070.
  D-Glutamate => UDP-N-acetylmuramoyl-L-alanyl-D-glutamate. ATP + UDP-N-acetylmuramoyl-L-alanine + D-Glutamate <=> ADP + Orthophosphate + UDP-N-acetylmuramoyl-L-alanyl-D-glutamate (R02783, EC 6.3.2.9). Catalysed by UDP-N-acetylmuramoylalanine--D-glutamate ligase: murD (MKAN_02700).
  L-Glutamate <=> D-Glutamate (R00260, EC 5.1.1.3). Catalysed by glutamate racemase: MKAN_06195.
  D-Phenylalanine => Phenylpyruvate. D-Phenylalanine + H2O + Quinone <=> Phenylpyruvate + Ammonia + Hydroquinone (R01374, EC 1.4.5.1). Catalysed by D-amino-acid dehydrogenase: MKAN_26510.
  D-Proline => 1-Pyrroline-2-carboxylate. D-Proline + Oxygen <=> 1-Pyrroline-2-carboxylate + Hydrogen peroxide (R02894, EC 1.4.3.3). Catalysed by D-amino-acid oxidase: MKAN_00885.
  LL-2,6-Diaminoheptanedioate <=> meso-2,6-Diaminoheptanedioate (R02735, EC 5.1.1.7). Catalysed by diaminopimelate epimerase: MKAN_25250.
  meso-2,6-Diaminoheptanedioate => L-Lysine. meso-2,6-Diaminoheptanedioate <=> L-Lysine + CO2 (R00451, EC 4.1.1.20). Catalysed by diaminopimelate decarboxylase: MKAN_06420, MKAN_08485.

This pathway is D-Amino acid metabolism - Mycobacterium kansasii ATCC 12478.
KEGG pathway mkn00470
Class: Metabolism > Metabolism of other amino acids
